A KEGG organism pathway
Organism: Leucobacter tenebrionis (Prokaryotes > Bacteria > Actinomycetota > Leucobacter)
Projected from a reference pathway through KEGG orthologs, so not all of it need apply to this organism.

## Interactions and regulation (reference wiring, genes placed by orthology)
- Key: -> activation, -| inhibition, => induced expression, =| repressed expression, --- binding, -+- dissociation, ..> indirect effect, -/- lost interaction, ... state change.
- KVY00_11440 [luxS] is linked to R-THMF (relation type not given)

## Genes
- KVY00_11440: S-ribosylhomocysteine lyase [K07173; EC 4.4.1.21]
- KVY00_15455: anthranilate synthase component I [K01657; EC 4.1.3.27]
- KVY00_15195: 3-deoxy-7-phosphoheptulonate synthase class II [K01626; EC 2.5.1.54]
- KVY00_01825: response regulator transcription factor [K07667]
- KVY00_03760: ABC transporter substrate-binding protein [K02055]
- KVY00_04260: ABC transporter substrate-binding protein [K02055]
- KVY00_04280: ABC transporter substrate-binding protein [K02055]
- KVY00_07675: extracellular solute-binding protein [K02055]
- KVY00_07760: extracellular solute-binding protein [K02055]
- KVY00_08290: ABC transporter substrate-binding protein [K02055]
- KVY00_13785: ABC transporter substrate-binding protein [K02055]
- KVY00_03750: ABC transporter permease [K02053]
- KVY00_04250: ABC transporter permease [K02053]
- KVY00_07665: ABC transporter permease [K02053]
- KVY00_07770: ABC transporter permease [K02053]
- KVY00_08300: ABC transporter permease subunit [K02053]
- KVY00_13795: ABC transporter permease [K02053]
- KVY00_03755: ABC transporter permease [K02054]
- KVY00_04255: ABC transporter permease [K02054]
- KVY00_07670: ABC transporter permease [K02054]
- KVY00_07765: ABC transporter permease [K02054]
- KVY00_08295: ABC transporter permease [K02054]
- KVY00_13790: ABC transporter permease [K02054]
- KVY00_03745: ABC transporter ATP-binding protein [K02052]
- KVY00_04245: ABC transporter ATP-binding protein [K02052]
- KVY00_07660: ABC transporter ATP-binding protein [K02052]
- KVY00_07755: ABC transporter ATP-binding protein [K02052]
- KVY00_08305: ABC transporter ATP-binding protein [K02052]
- KVY00_13800: ABC transporter ATP-binding protein [K02052]
- KVY00_10660: ABC transporter substrate-binding protein [K01999]
- KVY00_10665: ABC transporter substrate-binding protein [K01999]
- KVY00_14200: ABC transporter substrate-binding protein [K01999]
- KVY00_10645: branched-chain amino acid ABC transporter permease [K01997]
- KVY00_14195: branched-chain amino acid ABC transporter permease [K01997]
- KVY00_10640: branched-chain amino acid ABC transporter permease [K01998]
- KVY00_14190: ATP-binding cassette domain-containing protein [K01995]
- KVY00_10655: ABC transporter ATP-binding protein [K01995]
- KVY00_10650: ABC transporter ATP-binding protein [K01996]
- KVY00_14185: ATP-binding cassette domain-containing protein [K01996]
- KVY00_15185: long-chain fatty acid--CoA ligase [K01897; EC 6.2.1.3]
- KVY00_10340: dihydrofolate reductase family protein [K11752; EC 3.5.4.26, 1.1.1.193]
- KVY00_05925: DMT family transporter [K09936]
- KVY00_13130: ABC transporter substrate-binding protein [K15580]
- KVY00_13135: ABC transporter permease [K15581]
- KVY00_13140: ABC transporter permease [K15582]
- KVY00_13145: ABC transporter ATP-binding protein [K10823]
- KVY00_06570: ATP-binding cassette domain-containing protein [K10823]
- KVY00_00315: ABC transporter substrate-binding protein [K02035]
- KVY00_06530: ABC transporter substrate-binding protein [K02035]
- KVY00_06590: ABC transporter substrate-binding protein [K02035]
- KVY00_08380: ABC transporter substrate-binding protein [K02035]
- KVY00_08825: ABC transporter substrate-binding protein [K02035]
- KVY00_10705: ABC transporter substrate-binding protein [K02035]
- KVY00_11735: ABC transporter substrate-binding protein [K02035]
- KVY00_13385: ABC transporter substrate-binding protein [K02035]
- KVY00_13955: hypothetical protein [K02035]
- KVY00_14125: hypothetical protein [K02035]
- KVY00_14250: ABC transporter substrate-binding protein [K02035]
- KVY00_14305: ABC transporter substrate-binding protein [K02035]
- KVY00_06585: ABC transporter permease [K02033]
- KVY00_08385: ABC transporter permease [K02033]
- KVY00_08830: ABC transporter permease subunit [K02033]
- KVY00_10710: ABC transporter permease [K02033]
- KVY00_11730: ABC transporter permease [K02033]
- KVY00_13380: ABC transporter permease [K02033]
- KVY00_13960: ABC transporter permease [K02033]
- KVY00_14255: ABC transporter permease [K02033]
- KVY00_14310: ABC transporter permease [K02033]
- KVY00_06580: ABC transporter permease [K02034]
- KVY00_10715: ABC transporter permease [K02034]
- KVY00_11725: ABC transporter permease [K02034]
- KVY00_13375: ABC transporter permease [K02034]
- KVY00_14260: ABC transporter permease [K02034]
- KVY00_14315: ABC transporter permease [K02034]
- KVY00_06575: ABC transporter ATP-binding protein [K02031]
- KVY00_08395: ABC transporter ATP-binding protein [K02031]
- KVY00_08835: ABC transporter ATP-binding protein [K02031]
- KVY00_10720: ABC transporter ATP-binding protein [K02031]
- KVY00_11720: ABC transporter ATP-binding protein [K02031]
- KVY00_13370: ABC transporter ATP-binding protein [K02031]
- KVY00_14265: ABC transporter ATP-binding protein [K02031]
- KVY00_14320: ABC transporter ATP-binding protein [K02031]
- yidC (KVY00_09310): membrane protein insertase YidC [K03217]
- KVY00_13340: YidC/Oxa1 family membrane protein insertase [K03217]
- secE (KVY00_10935): preprotein translocase subunit SecE [K03073]
- secG (KVY00_00735): preprotein translocase subunit SecG [K03075]
- secY (KVY00_04840): preprotein translocase subunit SecY [K03076]
- yajC (KVY00_01740): preprotein translocase subunit YajC [K03210]
- secA (KVY00_05940): preprotein translocase subunit SecA [K03070; EC 7.4.2.8]
- ftsY (KVY00_02175): signal recognition particle-docking protein FtsY [K03110]
- ffh (KVY00_02165): signal recognition particle protein [K03106; EC 3.6.5.4]

The pathway described above: Quorum sensing - Leucobacter tenebrionis
KEGG pathway ltn02024
Class: Cellular Processes > Cellular community - prokaryotes

Quorum sensing (QS) is a regulatory system that allows bacteria to share information about cell density and adjust gene expression accordingly. All QS bacteria produce and release chemical signal molecules called autoinducers (AIs) that increase in concentration as a function of cell density. The most commonly studied AIs belong to one of the following three categories: acylated homoserine lactones, also referred to as AI-1, used by Gram-negative bacteria; peptide signals, used by Gram-positive bacteria; and AI-2, used by both Gram-negative and Gram-positive bacteria. QS can be divided into at least 4 steps: production of AIs by the bacterial cell; release of AIs, either actively or passively, into the surrounding environment; recognition of AIs by specific receptors; and leading to changes in gene regulation once they exceed a threshold concentration. The processes controlled by QS include virulence, competence, conjugation, antibiotic production, motility, sporulation, and biofilm formation.
